Pathway: Fatty acid degradation - Clavibacter nebraskensis
KEGG pathway cmc00071
Organism: Clavibacter nebraskensis (Prokaryotes > Bacteria > Actinomycetota > Clavibacter)
Derived from the reference map by orthology, which does not show that the pathway is active here.
Class: Metabolism > Lipid metabolism

[beta-Oxidation (module M00087, partly present)]
Step 1: Palmitoyl-CoA => trans-Hexadec-2-enoyl-CoA. Palmitoyl-CoA + FAD <=> trans-Hexadec-2-enoyl-CoA + FADH2 (R01279, EC 1.3.3.6). Catalysed by acyl-CoA oxidase: CMN_00769.
Step 2: trans-Hexadec-2-enoyl-CoA <=> (S)-3-Hydroxyhexadecanoyl-CoA. Reaction R04738. No gene is listed for this step.
Step 3: (S)-3-Hydroxyhexadecanoyl-CoA <=> 3-Oxopalmitoyl-CoA. Reaction R04737. No gene is listed for this step.
Step 4: 3-Oxopalmitoyl-CoA <=> Tetradecanoyl-CoA + Acetyl-CoA. Tetradecanoyl-CoA + Acetyl-CoA <=> CoA + 3-Oxopalmitoyl-CoA (R03991, EC 2.3.1.16). Catalysed by acetyl-CoA acyltransferase: fadA (CMN_01642).
Step 5: Tetradecanoyl-CoA => trans-Tetradec-2-enoyl-CoA. Tetradecanoyl-CoA + FAD <=> trans-Tetradec-2-enoyl-CoA + FADH2 (R03990, EC 1.3.3.6). Catalysed by acyl-CoA oxidase: CMN_00769.
Step 6: trans-Tetradec-2-enoyl-CoA <=> (S)-3-Hydroxytetradecanoyl-CoA. Reaction R04740. No gene is listed for this step.
Step 7: (S)-3-Hydroxytetradecanoyl-CoA <=> 3-Oxotetradecanoyl-CoA. Reaction R04739. No gene is listed for this step.
Step 8: 3-Oxotetradecanoyl-CoA <=> Lauroyl-CoA + Acetyl-CoA. Lauroyl-CoA + Acetyl-CoA <=> CoA + 3-Oxotetradecanoyl-CoA (R03858, EC 2.3.1.16). Catalysed by acetyl-CoA acyltransferase: fadA.
Step 9: Lauroyl-CoA => 2-trans-Dodecenoyl-CoA. Lauroyl-CoA + FAD <=> 2-trans-Dodecenoyl-CoA + FADH2 (R03857, EC 1.3.3.6). Catalysed by acyl-CoA oxidase: CMN_00769.
Step 10: 2-trans-Dodecenoyl-CoA <=> (S)-3-Hydroxydodecanoyl-CoA. Reaction R04170. No gene is listed for this step.
Step 11: (S)-3-Hydroxydodecanoyl-CoA <=> 3-Oxododecanoyl-CoA. Reaction R04741. No gene is listed for this step.
Step 12: 3-Oxododecanoyl-CoA <=> Decanoyl-CoA + Acetyl-CoA. Decanoyl-CoA + Acetyl-CoA <=> CoA + 3-Oxododecanoyl-CoA (R04742, EC 2.3.1.16). Catalysed by acetyl-CoA acyltransferase: fadA.
Step 13: Decanoyl-CoA => trans-Dec-2-enoyl-CoA. Decanoyl-CoA + FAD <=> trans-Dec-2-enoyl-CoA + FADH2 (R04754, EC 1.3.3.6). Catalysed by acyl-CoA oxidase: CMN_00769.
Step 14: trans-Dec-2-enoyl-CoA <=> (S)-Hydroxydecanoyl-CoA. Reaction R04744. No gene is listed for this step.
Step 15: (S)-Hydroxydecanoyl-CoA <=> 3-Oxodecanoyl-CoA. Reaction R04743. No gene is listed for this step.
Step 16: 3-Oxodecanoyl-CoA <=> Octanoyl-CoA + Acetyl-CoA. Octanoyl-CoA + Acetyl-CoA <=> CoA + 3-Oxodecanoyl-CoA (R03778, EC 2.3.1.16). Catalysed by acetyl-CoA acyltransferase: fadA.
Step 17: Octanoyl-CoA => trans-Oct-2-enoyl-CoA. Octanoyl-CoA + FAD <=> trans-Oct-2-enoyl-CoA + FADH2 (R03777, EC 1.3.3.6). Catalysed by acyl-CoA oxidase: CMN_00769.
Step 18: trans-Oct-2-enoyl-CoA <=> (S)-3-Hydroxyoctanoyl-CoA. Reaction R04746. No gene is listed for this step.
Step 19: (S)-3-Hydroxyoctanoyl-CoA <=> 3-Oxooctanoyl-CoA. Reaction R04745. No gene is listed for this step.
Step 20: 3-Oxooctanoyl-CoA <=> Hexanoyl-CoA + Acetyl-CoA. Hexanoyl-CoA + Acetyl-CoA <=> CoA + 3-Oxooctanoyl-CoA (R04747, EC 2.3.1.16). Catalysed by acetyl-CoA acyltransferase: fadA.
Step 21: Hexanoyl-CoA => trans-Hex-2-enoyl-CoA. Hexanoyl-CoA + FAD <=> trans-Hex-2-enoyl-CoA + FADH2 (R04751, EC 1.3.3.6). Catalysed by acyl-CoA oxidase: CMN_00769.
Step 22: trans-Hex-2-enoyl-CoA <=> (S)-Hydroxyhexanoyl-CoA. Reaction R04749. No gene is listed for this step.
Step 23: (S)-Hydroxyhexanoyl-CoA <=> 3-Oxohexanoyl-CoA. Reaction R04748. No gene is listed for this step.
Step 24: 3-Oxohexanoyl-CoA <=> Butanoyl-CoA + Acetyl-CoA. Acetyl-CoA + Butanoyl-CoA <=> CoA + 3-Oxohexanoyl-CoA (R01177, EC 2.3.1.16). Catalysed by acetyl-CoA acyltransferase: fadA.
Step 25: Butanoyl-CoA => Crotonoyl-CoA. Butanoyl-CoA + FAD <=> FADH2 + Crotonoyl-CoA (R01175, EC 1.3.3.6). Catalysed by acyl-CoA oxidase: CMN_00769.
Step 26: Crotonoyl-CoA <=> (S)-3-Hydroxybutanoyl-CoA. Reaction R03026. No gene is listed for this step.
Step 27: (S)-3-Hydroxybutanoyl-CoA <=> Acetoacetyl-CoA. Reaction R01975. No gene is listed for this step.
Step 28: Acetoacetyl-CoA <=> Acetyl-CoA. 2 Acetyl-CoA <=> CoA + Acetoacetyl-CoA (R00238, EC 2.3.1.16). Catalysed by acetyl-CoA acyltransferase: fadA.

[Further reactions]
- Hexadecanoic acid <=> Palmitoyl-CoA. ATP + Hexadecanoic acid + CoA <=> AMP + Palmitoyl-CoA + Diphosphate (R01280, EC 6.2.1.3). Catalysed by long-chain-fatty-acid---CoA ligase: CMN_01386, CMN_01390, CMN_01855, fadD (CMN_02365).
- Glutaryl-CoA => Crotonoyl-CoA. Glutaryl-CoA + FAD <=> FADH2 + Crotonoyl-CoA + CO2 (R02487, EC 1.3.8.6). Catalysed by glutaryl-CoA dehydrogenase: CMN_00990.
- Primary alcohol <=> Aldehyde. Primary alcohol + NAD+ <=> Aldehyde + NADH + H+ (R00623, EC 1.1.1.1). Catalysed by alcohol dehydrogenase, propanol-preferring: CMN_02091.
- Aldehyde <=> Fatty acid. Aldehyde + NAD+ + H2O <=> Fatty acid + NADH + H+ (R00631, EC 1.2.1.3). Catalysed by aldehyde dehydrogenase (NAD+): CMN_00223.

[Modules complete in this genome]
- beta-Oxidation, acyl-CoA synthesis (M00086)
